5-phospho-alpha-D-ribose 1-diphosphate biosynthesis in Caldanaerobius fijiensis DSM 17918

Class: Metabolic intermediate biosynthesis. Proteins placed by automatic annotation (unreviewed entries).

Sub-pathway: 5-phospho-alpha-D-ribose 1-diphosphate from D-ribose 5-phosphate (route I)
Step 1 of 1: ribose-phosphate diphosphokinase (EC 2.7.6.1). Genes: prs (SAMN02746089_01724, A0A1M5ATI9)
  D-ribose 5-phosphate + ATP = 5-phospho-alpha-D-ribose 1-diphosphate + AMP + H(+) [RHEA:15609]
